Peptidoglycan recycling in Methylocystis bryophila

Class: Cell wall biogenesis. Proteins placed by automatic annotation (unreviewed entries).

Member: anhydro-N-acetylmuramic acid kinase (EC 2.7.1.170). Genes: anmK (B1812_00070, A0A1W6MQ56)
  1,6-anhydro-N-acetyl-beta-muramate + ATP + H2O = N-acetyl-D-muramate 6-phosphate + ADP + H(+) [RHEA:24952]
